Alpha-ribazole biosynthesis in Streptomyces solincola

Class: Nucleoside biosynthesis. Proteins placed by automatic annotation (unreviewed entries).

Sub-pathway: alpha-ribazole from 5,6-dimethylbenzimidazole
Step 1 of 2: nicotinate-nucleotide--dimethylbenzimidazole phosphoribosyltransferase (EC 2.4.2.21). Genes: cobT (C6N75_25755, A0A2S9PPZ7)
  5,6-dimethylbenzimidazole + nicotinate beta-D-ribonucleotide = alpha-ribazole 5'-phosphate + nicotinate + H(+) [RHEA:11196]
